Pathway: Virion - Ebolavirus, Lyssavirus and Morbillivirus - Crocuta crocuta (spotted hyena)
KEGG pathway ccru03265
Organism: Crocuta crocuta (spotted hyena) (Eukaryotes > Animals > Mammals > Carnivora)
Derived from the reference map by orthology, which does not show that the pathway is active here.
Only part of this genome's gene assignments is listed here.
Class: Genetic Information Processing > Information processing in viruses

Genes:
  NGFR (144242103): tumor necrosis factor receptor superfamily member 16 [K02583]
  CD46 (144240720): membrane cofactor protein [K04007]
  144240748: membrane cofactor protein [K04007]
  CHRNA1 (144220811): nicotinic acetylcholine receptor alpha-1 [K04803]
  NCAM2 (144225305): neural cell adhesion molecule [K06491]
  NCAM1 (144245152): neural cell adhesion molecule [K06491]
  SLAMF1 (144228278): signaling lymphocytic activation molecule family member 1 [K06536]
  CD209 (144216348): C-type lectin domain family 4 member L/M [K06563]
  NECTIN4 (144228213): poliovirus receptor-related 4 [K06593]
  144217220: asialoglycoprotein receptor 1 [K10063]
